Organism: Oceanisphaera arctica. Proteins placed by automatic annotation (unreviewed entries).

Sub-pathway: IMP from hypoxanthine
Step 1 of 1: hypoxanthine phosphoribosyltransferase (EC 2.4.2.8). Genes: UN63_09395 (A0A2P5TLU7)
  IMP + diphosphate = hypoxanthine + 5-phospho-alpha-D-ribose 1-diphosphate [RHEA:17973]
  GMP + diphosphate = guanine + 5-phospho-alpha-D-ribose 1-diphosphate [RHEA:25424]

Pathway: IMP biosynthesis via salvage pathway (purine metabolism) in Oceanisphaera arctica.
